flavonoid biosynthesis

Organism: Capsicum annuum
Source: CannuumCyc enzyme list, placed on PMN pathways by enzyme name (computationally predicted pathway/genome database)

Identifier: PWY1F-FLAVSYN
Synonyms: flavonoid biosynthesis
Pathway class: Flavonoid Biosynthesis
Linked pathways: 4-coumarate -> phenylpropanoid biosynthesis, initial reactions; (+)-dihydrokaempferol -> flavonol biosynthesis -> leucopelargonidin and leucocyanidin biosynthesis
Evidence in the reference record: experimental
References: PMID 10536025

Summary (from the reference record of this pathway):
Flavonoids are secondary metabolites formed from phenylpropanoid and fatty acid derivatives and have important functions, acting as UV-B protectors [PMID 11724379], attractors of pollinators and seed dispersers, insect feeding attractors, anti-feedants, signal molecules in legume-rhizobium bacteria interactions [PMID 3738520], and fungicides. Flavonoids have also received a lot of attention due to their effect of human health. In some plant species, flavonoids are required for fertility, but this is not the case in Arabidopsis [PMID 8672888]. Biosynthesis is thought to occur in the cytoplasm through enzymes that are associated with the endoplasmatic reticulum membranes [PMID 3321063] where the enzymes form a large, macromolecular complex [PMID 10536025]. The structure of the major flavonoids in Arabidopsis have recently been described [PMID 10514319]. Under greenhouse conditions, only kaempferol glycosides accumulate in Arabidopsis. With higher UV exposure, quercetin metabolites can be detected as well [PMID 10514319]. Most flavonoids accumulate in the vacuole, the cuticular wax and in the cell wall [PMID 10975502]. Flavonoids constitute a relatively diverse family of aromatic molecules that are derived from Phenylalanine and malonyl-coenzyme A (CoA; via the fatty acidic pathway). [PMID 11402179] There are six major subgroups found in most higher plants: the chalcones, flavones, flavonols, flavandiols, anthocyanins, and condensed tannins (proanthocyanidins); a seventh group, the aurones, are not ubiquitos. Isoflavonoids are found mostly in legumes but also in a small number of non-legume plants and another specialized form of flavonoids, the phlobaphenes (monomers: 3-deoxyanthocyanins), have been detected in only a few species so far. Stilbenes, closely related to flavonoids, are synthesized by yet another group of unrelated species.

Reaction steps:
1. 4-coumarate + coenzyme A + ATP => (E)-4-coumaroyl-CoA + AMP + diphosphate (EC 6.2.1.12; 4-COUMARATE--COA-LIGASE-RXN)
   enzyme: 4-coumarate--CoA ligase, encoded by CA10g04060, CA03g30500, CA06g17350, CA00g69600, CA02g20370, CA02g20380, CA03g21580, CA04g04110
2. 3 H+ + (E)-4-coumaroyl-CoA + 3 malonyl-CoA => naringenin chalcone + 3 CO2 + 4 coenzyme A (EC 2.3.1.74; NARINGENIN-CHALCONE-SYNTHASE-RXN)
   enzyme: naringenin-chalcone synthase, encoded by CA12g20050, CA12g20060, CA12g20070, CA08g19650, CA05g17060, CA00g90780, CA00g90790, CA00g90800, CA03g02050, CA05g17030, CA05g17040
3. naringenin chalcone => (2S)-naringenin (EC 5.5.1.6; APIGNAR-RXN)
   enzyme: Chalcone isomerase, encoded by CA11g02280, CA06g26920, CA05g15880, CA07g16540
4. (2S)-naringenin + 2-oxoglutarate + dioxygen => (+)-dihydrokaempferol + succinate + CO2 (EC 1.14.11.9; NARINGENIN-3-DIOXYGENASE-RXN)
   no enzyme is linked to this step in the database
5. 4 H+ + (E)-4-coumaroyl-CoA + 3 malonyl-CoA + NADPH => isoliquiritigenin + 4 coenzyme A + 3 CO2 + NADP+ + H2O (EC 2.3.1.170; RXN-3142)
   no enzyme is linked to this step in the database
   follows step 1

Genes (23): CA10g04060, CA03g30500, CA06g17350, CA00g69600, CA02g20370, CA02g20380, CA03g21580, CA04g04110, CA12g20050, CA12g20060, CA12g20070, CA08g19650, CA05g17060, CA00g90780, CA00g90790, CA00g90800, CA03g02050, CA05g17030, CA05g17040, CA11g02280, CA06g26920, CA05g15880, CA07g16540
